MapMan bin: Chromatin organisation > nucleosome remodeling > SWI/SNF chromatin remodeling complexes > BAF-type modules
Species: Brassica napus
Database: MapMan bin assignment (PLAZA 5.0)
Identifier: 12.4.1.2
Parent bin: Chromatin organisation > nucleosome remodeling > SWI/SNF chromatin remodeling complexes
Child terms with annotated genes: Chromatin organisation > nucleosome remodeling > SWI/SNF chromatin remodeling complexes > BAF-type modules > component AN3/GIF (6); Chromatin organisation > nucleosome remodeling > SWI/SNF chromatin remodeling complexes > BAF-type modules > component BRD (8); Chromatin organisation > nucleosome remodeling > SWI/SNF chromatin remodeling complexes > BAF-type modules > component BCL7B (8); Chromatin organisation > nucleosome remodeling > SWI/SNF chromatin remodeling complexes > BAF-type modules > component GLTSCR (5)

Chromatin organisation > nucleosome remodeling > SWI/SNF chromatin remodeling complexes > BAF-type modules > component AN3/GIF (6):
C02p57670 A09p04940 C07p40240 A02p38330 A06p37990 C09p05340

Chromatin organisation > nucleosome remodeling > SWI/SNF chromatin remodeling complexes > BAF-type modules > component BRD (8):
C05p19290, A08p29290, C06p50570, C07p22900, A07p42000, A07p15530, A06p16670, C08p20310

Chromatin organisation > nucleosome remodeling > SWI/SNF chromatin remodeling complexes > BAF-type modules > component BCL7B (8):
A01p13680 A03p14180 A03p53460 A10p12480 C01p16560 C03p16590 C07p51790 C09p45780

Chromatin organisation > nucleosome remodeling > SWI/SNF chromatin remodeling complexes > BAF-type modules > component GLTSCR (5):
- A06p26400
- A10p21880
- BNapus_Darmor_BZH_scaffold_162p00170
- BNapus_Darmor_BZH_scaffold_78p00150
- C09p59630
